A KEGG organism pathway
Organism: Pomacea canaliculata (golden apple snail) (Eukaryotes > Animals > other Protostomes > Mollusks)
Projected from a reference pathway through KEGG orthologs, so not all of it need apply to this organism.

## Reactions
(Glc)3 (GlcNAc)2 (Man)9 (PP-Dol)1 + Protein asparagine => Dolichyl diphosphate + (Glc)3 (GlcNAc)2 (Man)9 (Asn)1. Protein asparagine + G00008 <=> Dolichyl diphosphate + G00009 (R05976, EC 2.4.99.18). Catalysed by dolichyl-diphosphooligosaccharide---protein glycosyltransferase: 112558394, 112561370; dolichyl-diphosphooligosaccharide---protein glycosyltransferase subunit 1 (ribophorin I): 112571528; dolichyl-diphosphooligosaccharide---protein glycosyltransferase subunit 2 (ribophorin II): 112563241; dolichyl-diphosphooligosaccharide---protein glycosyltransferase subunit DDOST/WBP1: 112558365; dolichyl-diphosphooligosaccharide---protein glycosyltransferase subunit MAGT1/TUSC3: 112558802; oligosaccharyltransferase complex subunit OSTC: 112576161.
(GlcNAc)2 (Man)9 (Asn)1 => (GlcNAc)2 (Man)8 (Asn)1. H2O + G00011 <=> D-Mannose + G10694 (R06722, EC 3.2.1.209). Catalysed by endoplasmic reticulum Man9GlcNAc2 1,2-alpha-mannosidase: 112575110.
(GlcNAc)2 (Man)8 (Asn)1 => (GlcNAc)2 (Man)5 (Asn)1. G10694 + 3 H2O <=> G00012 + 3 D-Mannose (R12479, EC 3.2.1.113). Catalysed by mannosyl-oligosaccharide alpha-1,2-mannosidase: 112566007.
(GlcNAc)2 (Man)5 (Asn)1 => (GlcNAc)3 (Man)5 (Asn)1. UDP-N-acetyl-D-glucosamine + G00012 <=> UDP + G00013 (R05983, EC 2.4.1.101). Catalysed by alpha-1,3-mannosyl-glycoprotein beta-1,2-N-acetylglucosaminyltransferase: 112557510.
(GlcNAc)3 (Man)5 (Asn)1 => (GlcNAc)3 (Man)3 (Asn)1. G00013 + 2 H2O <=> G00014 + 2 alpha-D-Mannose (R05984, EC 3.2.1.114). Catalysed by alpha-mannosidase II: 112556419, 112570581, 112570746.
(GlcNAc)3 (Man)3 (Asn)1 => (GlcNAc)4 (Man)3 (Asn)1. UDP-N-acetyl-D-glucosamine + G00014 <=> UDP + G00015 (R05985, EC 2.4.1.143). Catalysed by alpha-1,6-mannosyl-glycoprotein beta-1,2-N-acetylglucosaminyltransferase: 112561356, 112561357, 112565215.
(GlcNAc)4 (Man)3 (Asn)1 => Core fucose. GDP-L-fucose + G00015 <=> GDP + Core fucose (R05988, EC 2.4.1.68). Catalysed by glycoprotein 6-alpha-L-fucosyltransferase: 112573665, 112569733, 112573092, 112573093, 112573094, 112573096, 112573097, 112573099, 112570148, 112574450.
(GlcNAc)4 (Man)3 (Asn)1 => (GlcNAc)4 (Man)3 (Xyl)1 (Asn)1. UDP-D-xylose + G00015 <=> UDP + G00179 (R06016, EC 2.4.2.38). Catalysed by glycoprotein 2-beta-D-xylosyltransferase: 112571639.
(GlcNAc)4 (Man)3 (Xyl)1 (Asn)1 => (GlcNAc)4 (LFuc)1 (Man)3 (Xyl)1 (Asn)1. GDP-L-fucose + G00179 <=> GDP + G13056 (R09318, EC 2.4.1.214). Catalysed by glycoprotein 3-alpha-L-fucosyltransferase: 112555025, 112555027, 112560468, 112556484.
(GlcNAc)3 (Man)3 (Asn)1 => (GlcNAc)3 (LFuc)1 (Man)3 (Asn)1. GDP-L-fucose + G00014 <=> GDP + G10770 (R09319, EC 2.4.1.68). Catalysed by glycoprotein 6-alpha-L-fucosyltransferase: 112573665, 112569733, 112573092, 112573093, 112573094, 112573096, 112573097, 112573099, 112570148, 112574450.
(Gal)1 (GlcNAc)3 (LFuc)1 (Man)3 (Asn)1 => (Gal)1 (GlcNAc)2 (LFuc)1 (Man)3 (Asn)1. G13057 + H2O <=> N-Acetyl-D-glucosamine + G13058 (R09323, EC 3.2.1.52). Catalysed by hexosaminidase: 112563504, 112563509, 112563510, 112563311.
(Gal)1 (GlcNAc)2 (LFuc)1 (Man)3 (Asn)1 => (Gal)1 (GlcNAc)2 (LFuc)2 (Man)3 (Asn)1. GDP-L-fucose + G13058 <=> GDP + G13059 (R09324, EC 2.4.1.-). Catalysed by alpha-1,3-fucosyltransferase: 112558954, 112559085, 112555020, 112555021, 112555022, 112555024, 112555026, 112555272, 112560503, 112560504, 112560745, 112555608, 112572717, 112555274.
(GlcNAc)3 (LFuc)1 (Man)3 (Asn)1 => (GlcNAc)3 (LFuc)2 (Man)3. GDP-L-fucose + G10770 <=> GDP + G05477 (R11318, EC 2.4.1.214). Catalysed by glycoprotein 3-alpha-L-fucosyltransferase: 112555025, 112555027, 112560468, 112556484.
UDP-N-acetyl-D-glucosamine + N-Acetyl-D-glucosaminyldiphosphodolichol <=> UDP + N,N'-Chitobiosyldiphosphodolichol (R05970, EC 2.4.1.141). Catalysed by beta-1,4-N-acetylglucosaminyltransferase: 112559407, 112556869; beta-1,4-N-acetylglucosaminyltransferase: 112573176.
GDP-D-mannose + N,N'-Chitobiosyldiphosphodolichol <=> GDP + G00003 (R05972, EC 2.4.1.142). Catalysed by beta-1,4-mannosyltransferase: 112556926.
GDP-D-mannose + G00003 <=> GDP + G00004 (R05973, EC 2.4.1.132). Catalysed by alpha-1,3/alpha-1,6-mannosyltransferase: 112574345.
G00005 + GDP-D-mannose <=> G10526 + GDP (R06127, EC 2.4.1.131). Catalysed by alpha-1,2-mannosyltransferase: 112558560.
G10526 + GDP-D-mannose <=> G00006 + GDP (R06128, EC 2.4.1.131). Catalysed by alpha-1,2-mannosyltransferase: 112558560.
GDP-D-mannose + G00004 <=> GDP + G00005 (R06238, EC 2.4.1.257). Catalysed by alpha-1,3/alpha-1,6-mannosyltransferase: 112574345.
Dolichyl phosphate D-mannose + G00006 <=> Dolichyl phosphate + G10595 (R06258, EC 2.4.1.258). Catalysed by alpha-1,3-mannosyltransferase: 112557649.
Dolichyl phosphate D-mannose + G10596 <=> Dolichyl phosphate + G10597 (R06260, EC 2.4.1.260). Catalysed by alpha-1,6-mannosyltransferase: 112567001.
Dolichyl phosphate D-mannose + G10597 <=> Dolichyl phosphate + G00007 (R06261, EC 2.4.1.261). Catalysed by alpha-1,2-mannosyltransferase: 112554801.

## Interactions and regulation (reference wiring, genes placed by orthology)
112575110 [MAN1B] is linked to 112566007 [MAN1A_C] (relation type not given).
112566007 [MAN1A_C] is linked to 112557510 [MGAT1] (relation type not given).
112557510 [MGAT1] is linked to 112556419 [MAN2]/112570581 [MAN2]/112570746 [MAN2] (relation type not given).
112556419 [MAN2]/112570581 [MAN2]/112570746 [MAN2] is linked to 112561356 [MGAT2]/112561357 [MGAT2]/112565215 [MGAT2] (relation type not given).
112561356 [MGAT2]/112561357 [MGAT2]/112565215 [MGAT2] is linked to 112571639 [XYLT] (relation type not given).
112571639 [XYLT] is linked to 112555025 [glycoprotein 3-alpha-L-fucosyltransferase] group (112555025 [glycoprotein 3-alpha-L-fucosyltransferase], 112555027 [glycoprotein 3-alpha-L-fucosyltransferase], 112560468 [glycoprotein 3-alpha-L-fucosyltransferase], 112556484 [glycoprotein 3-alpha-L-fucosyltransferase]) (relation type not given).
112555025 [glycoprotein 3-alpha-L-fucosyltransferase] group is linked to 112571470 [HEXA_B] group (112571470 [HEXA_B], 112571424 [HEXA_B], 112575770 [HEXA_B], 112553991 [HEXA_B], 112572779 [HEXA_B], 112576421 [HEXA_B]) (relation type not given).

## Other genes on the map
112561057: mannan polymerase complex subunit mnn9-like [K05529; EC 2.4.1.232]
112571470: uncharacterized protein LOC112571470 [K12373; EC 3.2.1.52]
112571424: uncharacterized protein LOC112571424 isoform X1 [K12373; EC 3.2.1.52]
112575770: LOW QUALITY PROTEIN: beta-hexosaminidase subunit beta-like [K12373; EC 3.2.1.52]
112553991: beta-hexosaminidase subunit alpha-like isoform X1 [K12373; EC 3.2.1.52]
112572779: uncharacterized protein LOC112572779 isoform X1 [K12373; EC 3.2.1.52]
112576421: LOW QUALITY PROTEIN: beta-hexosaminidase subunit alpha-like [K12373; EC 3.2.1.52]
112575653: LOW QUALITY PROTEIN: alpha-1,3-mannosyl-glycoprotein 4-beta-N-acetylglucosaminyltransferase C-like [K13748; EC 2.4.1.201, 2.4.1.145]

This pathway is Various types of N-glycan biosynthesis - Pomacea canaliculata (golden apple snail).
KEGG pathway pcan00513
Class: Metabolism > Glycan biosynthesis and metabolism
